RNA biosynthesis > RNA polymerase II-dependent transcription > transcription co-activation > TFIId complex > component TAF7
Chenopodium quinoa, MapMan bin assignment (PLAZA 5.0)

Identifier: 15.3.4.2.5
Parent bin: RNA biosynthesis > RNA polymerase II-dependent transcription > transcription co-activation > TFIId complex

Genes assigned to this bin (2):
- AUR62032745
- LOC110689185 (transcription initiation factor TFIID subunit 7-like)
